Lysine degradation in unclassified Roseburia (metagenomic species pangenome msp_0459)
Subsystem of Gut microbiome atlas model msp_0459, a genome-scale metabolic model of unclassified Roseburia (metagenomic species pangenome msp_0459). It holds 4 reactions.
The model file names no subsystems; reactions are grouped by the subsystem or pathway that their identifiers have in BiGG, VMH, KEGG or MetaCyc, so a group may be only a fragment of its pathway.

1. L-Lysine carboxy-lyase, EC 4.1.1.18
   L-Lysine + H+ → CO2 + Cadaverine  (cytosol)

2. glutarate-semialdehyde:NAD+ oxidoreductase, EC 1.2.1.20
   H2O + NAD + 5-Oxopentanoate → NADH + 2 H+ + Glutarate  (cytosol)

3. 4-Trimethylammoniobutanal:NAD+ 1-oxidoreductase, EC 1.2.1.3, 1.2.1.47
   H2O + NAD + 4-Trimethylammoniobutanal → NADH + 2 H+ + gamma-butyrobetaine  (cytosol)

4. 5,10-Methylenetetrahydrofolate:glycine hydroxymethyltransferase, EC 2.1.2.1, 4.1.2.-
   Glycine + 4-Trimethylammoniobutanal ⇌ 3-Hydroxy-N6,N6,N6-trimethyl-L-lysine  (cytosol)